# Prupe.7G001200 targets

Organism: Prunus persica
Source: PlantRegMap
Method: promoter motif matches that lie in conserved elements or pass the FunTFBS conservation filter

Targets with a functional binding site (FunTFBS) (13):
Prupe.1G195500, Prupe.7G146900, Prupe.1G501300, Prupe.7G152600, Prupe.6G086700, Prupe.1G256700, Prupe.1G582400, Prupe.7G079200, Prupe.3G043600, Prupe.3G007700, Prupe.1G445100, Prupe.1G011700, Prupe.5G231700

Targets with a motif in a conserved element (46):
Prupe.4G040800, Prupe.7G101700, Prupe.8G119500, Prupe.6G310700, Prupe.7G231600, Prupe.2G096500, Prupe.6G190500, Prupe.4G023500, Prupe.8G073700, Prupe.5G002600, Prupe.2G177800, Prupe.4G035900, Prupe.1G482900, Prupe.3G088900, Prupe.6G112200, Prupe.1G000900, Prupe.4G066500, Prupe.1G124100, Prupe.6G070100, Prupe.3G035600, Prupe.8G114700, Prupe.3G012700, Prupe.1G507800, Prupe.1G239800, Prupe.1G281000,
Prupe.1G572800, Prupe.6G088700, Prupe.3G273700, Prupe.2G263100, Prupe.6G340000, Prupe.3G243200, Prupe.3G217300, Prupe.2G096600, Prupe.7G037800, Prupe.6G122800, Prupe.5G055100, Prupe.3G286100, Prupe.3G143500, Prupe.5G242300, Prupe.4G004800, Prupe.1G586600, Prupe.2G302200, Prupe.1G273400, Prupe.3G310800, Prupe.3G257400, Prupe.5G189800
